# Protein export - Primulina huaijiensis
KEGG pathway phua03060
Organism: Primulina huaijiensis (Eukaryotes > Plants > Eudicots > African violet family)
Derived from the reference map by orthology, which does not show that the pathway is active here.
Only part of this genome's gene assignments is listed here.
Class: Genetic Information Processing > Folding, sorting and degradation

The protein export is the active transport of proteins from the cytoplasm to the exterior of the cell, or to the periplasmic compartment in Gram-negative bacteria. The sec dependent pathway is the general protein export system that transports newly synthesized proteins into or across the cell membrane. The translocation channel is formed from a conserved trimeric membrane protein complex, called the Sec61/SecY complex. The twin-arginine translocation (Tat) pathway is another protein transport system that transports folded proteins in bacteria, archaea, and chloroplasts. Many Tat systems comprise three functionally different membrane proteins, TatA, TatB, and TatC, but TatA and TatE seem to have overlapping functions, with TatA having by far the more important role.

## Genes
  140957390: ATPase GET3A-like [K01551; EC 7.3.2.7, 7.3.-.-]
  140969214: ATPase GET3B-like isoform X1 [K01551; EC 7.3.2.7, 7.3.-.-]
  140972758: ATPase GET3A-like [K01551; EC 7.3.2.7, 7.3.-.-]
  140990446: ATPase GET3B-like [K01551; EC 7.3.2.7, 7.3.-.-]
  140967270: protein translocase subunit SecA, chloroplastic-like isoform X1 [K03070; EC 7.4.2.8]
  140975131: protein translocase subunit SECA2, chloroplastic [K03070; EC 7.4.2.8]
  140988631: protein translocase subunit SECA1, chloroplastic-like [K03070; EC 7.4.2.8]
  140991653: chloroplast processing peptidase [K03100; EC 3.4.21.89]
  140981524: signal recognition particle subunit SRP14 [K03104]
  140956265: signal recognition particle subunit SRP54 2-like isoform X1 [K03106; EC 3.6.5.4]
  140959525: signal recognition particle subunit SRP54, chloroplastic [K03106; EC 3.6.5.4]
  140975747: signal recognition particle subunit SRP54 2 [K03106; EC 3.6.5.4]
  140979635: signal recognition particle subunit SRP72 [K03108]
  140958605: signal recognition particle subunit SRP9 [K03109]
  140987704: fused signal recognition particle receptor [K03110]
  140973078: inner membrane protein ALBINO3, chloroplastic-like isoform X1 [K03217]
  140956587: protein transport protein Sec61 subunit gamma-1-like [K07342]
  140958515: protein transport protein Sec61 subunit gamma-1-like [K07342]
  140972028: protein transport protein Sec61 subunit gamma-1-like [K07342]
  140976465: protein transport protein Sec61 subunit gamma-1 [K07342]
  140956684: protein transport protein Sec61 subunit beta [K09481]
  140960258: protein transport protein Sec61 subunit beta-like [K09481]
  140987377: protein transport protein Sec61 subunit beta-like [K09481]
  140973750: luminal-binding protein 5-like [K09490; EC 5.6.1.10]
  140983241: luminal-binding protein 5-like [K09490; EC 5.6.1.10]
  140983417: luminal-binding protein 5-like [K09490; EC 5.6.1.10]
  140983479: luminal-binding protein 5-like isoform X1 [K09490; EC 5.6.1.10]
  140986147: luminal-binding protein 5 [K09490; EC 5.6.1.10]
  140977211: mitochondrial inner membrane protease subunit 1 [K09647; EC 3.4.21.-]
  140959734: uncharacterized protein [K10956]
  140959829: uncharacterized protein [K10956]
  140976777: uncharacterized protein [K10956]
  140991527: preprotein translocase subunit SECY, chloroplastic [K10956]
  140960363: translocation protein SEC62-like [K12275]
  140986966: uncharacterized protein [K12275]
  140982343: signal peptidase complex subunit 1 [K12946; EC 3.4.-.-]
  140973265: uncharacterized protein [K13280; EC 3.4.21.89]
  140976376: uncharacterized protein [K13280; EC 3.4.21.89]
  140968450: protein GET4-like isoform X1 [K23387]
  140970168: protein GET4-like [K23387]
